Organism: Zoysia japonica ssp. nagirizaki
Source: MapMan bin assignment (PLAZA 5.0)

Genes assigned to this bin (1):
- Zjn_sc00058.1.g02300.1.am.mkhc

MapMan bin: Redox homeostasis > glutathione-based redox regulation > glutathione S-transferase activities > class TCHQD glutathione S-transferase
Identifier: 10.3.3.6
Parent bin: Redox homeostasis > glutathione-based redox regulation > glutathione S-transferase activities
